Glycerophospholipid metabolism - Chionomys nivalis (European snow vole)
KEGG pathway cnl00564
Organism: Chionomys nivalis (European snow vole) (Eukaryotes > Animals > Mammals > Rodents)
The steps and any description are KEGG's general ones. This genome's genes are matched to them by orthology.
Only part of this genome's gene assignments is listed here.
Class: Metabolism > Lipid metabolism

## Phosphatidylcholine (PC) biosynthesis, choline => PC (module M00090, complete in this genome)
Step 1: Choline => Choline phosphate. ATP + Choline <=> ADP + Choline phosphate (R01021, EC 2.7.1.32). Catalysed by choline/ethanolamine kinase: Chka (130879205), Chkb (130888592).
Step 2: Choline phosphate => CDP-choline. CTP + Choline phosphate <=> Diphosphate + CDP-choline (R01890, EC 2.7.7.15). Catalysed by choline-phosphate cytidylyltransferase: Pcyt1b (130868056), Pcyt1a (130871690).
Step 3: CDP-choline => Phosphatidylcholine. CDP-choline + 1,2-Diacyl-sn-glycerol <=> CMP + Phosphatidylcholine (R01321, EC 2.7.8.2). Catalysed by choline/ethanolamine phosphotransferase: Cept1 (130889617).

## Phosphatidylcholine (PC) biosynthesis, PE => PC (module M00091, complete in this genome)
Step 1: Phosphatidylethanolamine => Phosphatidyl-N-methylethanolamine. S-Adenosyl-L-methionine + Phosphatidylethanolamine <=> S-Adenosyl-L-homocysteine + Phosphatidyl-N-methylethanolamine (R02056, EC 2.1.1.17). Catalysed by phosphatidylethanolamine/phosphatidyl-N-methylethanolamine N-methyltransferase: Pemt (130877892).
Step 2: Phosphatidyl-N-methylethanolamine => Phosphatidyl-N-dimethylethanolamine. S-Adenosyl-L-methionine + Phosphatidyl-N-methylethanolamine <=> S-Adenosyl-L-homocysteine + Phosphatidyl-N-dimethylethanolamine (R03424, EC 2.1.1.71). Catalysed by phosphatidylethanolamine/phosphatidyl-N-methylethanolamine N-methyltransferase: Pemt.
Step 3: Phosphatidyl-N-dimethylethanolamine => Phosphatidylcholine. S-Adenosyl-L-methionine + Phosphatidyl-N-dimethylethanolamine <=> S-Adenosyl-L-homocysteine + Phosphatidylcholine (R01320, EC 2.1.1.71). Catalysed by phosphatidylethanolamine/phosphatidyl-N-methylethanolamine N-methyltransferase: Pemt.

## Phosphatidylethanolamine (PE) biosynthesis, ethanolamine => PE (module M00092, complete in this genome)
Step 1: Ethanolamine => Ethanolamine phosphate. ATP + Ethanolamine <=> ADP + Ethanolamine phosphate (R01468, EC 2.7.1.82). Catalysed by ethanolamine kinase: Etnk1 (130870284), Etnk2 (130874515), 130882436; choline/ethanolamine kinase: Chka, Chkb.
Step 2: Ethanolamine phosphate => CDP-ethanolamine. CTP + Ethanolamine phosphate <=> Diphosphate + CDP-ethanolamine (R02038, EC 2.7.7.14). Catalysed by ethanolamine-phosphate cytidylyltransferase: Pcyt2 (130878301).
Step 3: CDP-ethanolamine => Phosphatidylethanolamine. CDP-ethanolamine + 1,2-Diacyl-sn-glycerol <=> CMP + Phosphatidylethanolamine (R02057, EC 2.7.8.1). Catalysed by ethanolaminephosphotransferase: 130865356, Selenoi (130878034); choline/ethanolamine phosphotransferase: Cept1.

## Further reactions
- Phosphatidylserine => Phosphatidylethanolamine. Phosphatidylserine <=> Phosphatidylethanolamine + CO2 (R02055, EC 4.1.1.65). Catalysed by phosphatidylserine decarboxylase: Pisd (130875421).
- Choline => Acetylcholine. Acetyl-CoA + Choline <=> CoA + Acetylcholine (R01023, EC 2.3.1.6). Catalysed by choline O-acetyltransferase: Chat (130874929).
- Acetylcholine => Choline. Acetylcholine + H2O <=> Choline + Acetate (R01026, EC 3.1.1.7). Catalysed by acetylcholinesterase: Ache (130870842).
- Choline phosphate => Choline. Choline phosphate + H2O <=> Choline + Orthophosphate (R06871, EC 3.1.3.75). Catalysed by phosphoethanolamine/phosphocholine phosphatase: Phospho1 (130877416).
- Phosphatidylcholine => Phosphatidate. Phosphatidylcholine + H2O <=> Phosphatidate + Choline (R01310, EC 3.1.4.4). Catalysed by phospholipase D1/2: Pld1 (130865812), Pld2 (130876770); phospholipase D3/4: Pld3 (130866993), Pld4 (130882591).
- Phosphatidate => 1,2-Diacyl-sn-glycerol. Phosphatidate + H2O <=> 1,2-Diacyl-sn-glycerol + Orthophosphate (R02239, EC 3.1.3.4). Catalysed by phospholipid phosphatase: Plpp2 (130875835), Plpp3 (130884178), Plpp1 (130887239); phosphatidate phosphatase LPIN: Lpin2 (130866898), Lpin1 (130873444), Lpin3 (130881300); diacylglycerol diphosphate phosphatase / phosphatidate phosphatase: Plpp5 (130862517), Plpp4 (130880319).
- 1,2-Diacyl-sn-glycerol => Phosphatidate. ATP + 1,2-Diacyl-sn-glycerol <=> ADP + Phosphatidate (R02240, EC 2.7.1.107). Catalysed by diacylglycerol kinase (ATP): Dgkd (130862730), Dgka (130866416), Dgki (130870387), Dgkg (130871037), Dgkq (130875425), Dgke (130877553), Dgkz (130880919), Dgkb (130882465), Dgkh (130884640).
- Phosphatidylcholine => 1-Acyl-sn-glycero-3-phosphocholine. Phosphatidylcholine + H2O <=> 1-Acyl-sn-glycero-3-phosphocholine + Fatty acid (R01315, EC 3.1.1.4). Catalysed by secretory phospholipase A2: Pla2g12b (130862391), 130870934, Pla2g3 (130876468), 130878634, Pla2g2a (130883865), Pla2g5 (130883866), Pla2g2d (130884070), Pla2g2c (130884262), Pla2g2e (130884404), Pla2g2f (130884421), Pla2g12a (130889961); phospholipase B1, membrane-associated: Plb1 (130884158); cytosolic phospholipase A2: Pla2g4a (130874535), Pla2g4f (130880991), Pla2g4b (130880993), Pla2g4e (130881750), Pla2g4d (130881823); calcium-independent phospholipase A2: Pla2g6 (130888958).
- 1-Acyl-sn-glycero-3-phosphocholine => Phosphatidylcholine. Acyl-CoA + 1-Acyl-sn-glycero-3-phosphocholine <=> CoA + Phosphatidylcholine (R01318, EC 2.3.1.23). Catalysed by lysophosphatidylcholine acyltransferase / lyso-PAF acetyltransferase: Lpcat2 (130863996), 130876398, Lpcat1 (130887453); lysophospholipid acyltransferase: Lpcat4 (130882032); lysophospholipid acyltransferase 5: Lpcat3 (130869543).
- Phosphatidylcholine => 1-Acyl-sn-glycero-3-phosphocholine. Phosphatidylcholine + Sterol <=> 1-Acyl-sn-glycero-3-phosphocholine + Steryl ester (R02114, EC 2.3.1.43). Catalysed by lecithin-cholesterol acyltransferase: Lcat (130863462).
- 1-Acyl-sn-glycero-3-phosphocholine => sn-Glycero-3-phosphocholine. 1-Acyl-sn-glycero-3-phosphocholine + H2O <=> sn-Glycero-3-phosphocholine + Fatty acid (R02746, EC 3.1.1.5). Catalysed by lysophospholipase III: Pla2g15 (130864049); phospholipase B1, membrane-associated: Plb1; lysophospholipid hydrolase: Pnpla7 (130864473), Pnpla6 (130870777).
- sn-Glycero-3-phosphocholine => sn-Glycerol 3-phosphate + Choline. sn-Glycero-3-phosphocholine + H2O <=> Choline + sn-Glycerol 3-phosphate (R01030, EC 3.1.4.2). Catalysed by glycerophosphocholine phosphodiesterase GPCPD1: Gpcpd1 (130880928); glycerophosphocholine phosphodiesterase: Gdpd5 (130865361).
- sn-Glycerol 3-phosphate <=> Glycerone phosphate. sn-Glycerol 3-phosphate + NAD+ <=> Glycerone phosphate + NADH + H+ (R00842, EC 1.1.1.8). Catalysed by glycerol-3-phosphate dehydrogenase (NAD+): Gpd1l (130873675), Gpd1 (130888998).
- Glycerone phosphate => Acylglycerone phosphate. Acyl-CoA + Glycerone phosphate <=> CoA + Acylglycerone phosphate (R01013, EC 2.3.1.42). Catalysed by glyceronephosphate O-acyltransferase: Gnpat (130863467).
- 1-Acyl-sn-glycerol 3-phosphate => Phosphatidate. Phosphatidate + CoA <=> 1-Acyl-sn-glycerol 3-phosphate + Acyl-CoA (R02241, EC 2.3.1.51). Catalysed by lysophosphatidate acyltransferase: Agpat1 (130862215), Agpat2 (130864572); lysocardiolipin and lysophospholipid acyltransferase: Lclat1 (130886627); lysophospholipid acyltransferase 1/2: Mboat2 (130881314), Mboat1 (130885835); lysophosphatidic acid acyltransferase / lysophosphatidylinositol acyltransferase: Agpat4 (130870266), Agpat3 (130890527); lysophosphatidiate acyltransferase: Agpat5 (130862740).
- sn-Glycerol 3-phosphate <=> Glycerone phosphate. sn-Glycerol 3-phosphate + FAD <=> Glycerone phosphate + FADH2 (R00848, EC 1.1.5.3). Catalysed by glycerol-3-phosphate dehydrogenase: Gpd2 (130864602).
- sn-Glycerol 3-phosphate => 1-Acyl-sn-glycerol 3-phosphate. sn-Glycerol 3-phosphate + Acyl-CoA <=> 1-Acyl-sn-glycerol 3-phosphate + CoA (R00851, EC 2.3.1.15). Catalysed by glycerol-3-phosphate O-acyltransferase 1/2: Gpam (130879572).
- CDP-glycerol => sn-Glycerol 3-phosphate. CDP-glycerol + H2O <=> CMP + sn-Glycerol 3-phosphate (R00855, EC 3.6.1.16). Catalysed by manganese-dependent ADP-ribose/CDP-alcohol diphosphatase: Adprm (130877319).
- Phosphatidylcholine => Phosphatidylserine. Phosphatidylcholine + L-Serine <=> Phosphatidylserine + Choline (R07377). Catalysed by phosphatidylserine synthase 1: Ptdss1 (130888689).
- 2-Acyl-sn-glycero-3-phosphocholine => sn-Glycero-3-phosphocholine. 2-Acyl-sn-glycero-3-phosphocholine + H2O <=> sn-Glycero-3-phosphocholine + Fatty acid (R02747, EC 3.1.1.5). Catalysed by lysophospholipase II: Lypla2 (130883632); phospholipase B1, membrane-associated: Plb1; lysophospholipid hydrolase: Pnpla7, Pnpla6.
- Phosphatidylethanolamine => Phosphatidate. Phosphatidylethanolamine + H2O <=> Ethanolamine + Phosphatidate (R02051, EC 3.1.4.4). Catalysed by phospholipase D1/2: Pld1, Pld2; phospholipase D3/4: Pld3, Pld4.
- Phosphatidylethanolamine => Ethanolamine phosphate + 1,2-Diacyl-sn-glycerol. Phosphatidylethanolamine + H2O <=> 1,2-Diacyl-sn-glycerol + Ethanolamine phosphate (R02052, EC 3.1.4.62). Catalysed by sphingomyelin synthase / ceramide phosphoethanolamine synthase / phosphatidylethanolamine phospholipase C: Sgms1 (130879663), Sgms2 (130889664); ceramide phosphoethanolamine synthase / phosphatidylethanolamine phospholipase C: Samd8 (130884916).
- Ethanolamine phosphate => Acetaldehyde. Ethanolamine phosphate + H2O <=> Acetaldehyde + Ammonia + Orthophosphate (R00748, EC 4.2.3.2). Catalysed by ethanolamine-phosphate phospho-lyase: 130884912, Etnppl (130889526).
- Ethanolamine phosphate => Ethanolamine. Ethanolamine phosphate + H2O <=> Ethanolamine + Orthophosphate (R06870, EC 3.1.3.75). Catalysed by phosphoethanolamine/phosphocholine phosphatase: Phospho1.
- Phosphatidylethanolamine => 1-Acyl-sn-glycero-3-phosphoethanolamine. Phosphatidylethanolamine + H2O <=> 1-Acyl-sn-glycero-3-phosphoethanolamine + Fatty acid (R02053, EC 3.1.1.4). Catalysed by secretory phospholipase A2: Pla2g12b, 130870934, Pla2g3, 130878634, Pla2g2a, Pla2g5, Pla2g2d, Pla2g2c, Pla2g2e, Pla2g2f, Pla2g12a; phospholipase B1, membrane-associated: Plb1; cytosolic phospholipase A2: Pla2g4a, Pla2g4f, Pla2g4b, Pla2g4e, Pla2g4d; calcium-independent phospholipase A2: Pla2g6.
- 1-Acyl-sn-glycero-3-phosphoethanolamine => sn-Glycero-3-phosphoethanolamine. 1-Acyl-sn-glycero-3-phosphoethanolamine + H2O <=> Fatty acid + sn-Glycero-3-phosphoethanolamine (R03416, EC 3.1.1.5). Catalysed by phospholipase B1, membrane-associated: Plb1; lysophospholipid hydrolase: Pnpla7, Pnpla6.
- sn-Glycero-3-phosphoethanolamine => Ethanolamine + sn-Glycerol 3-phosphate. sn-Glycero-3-phosphoethanolamine + H2O <=> Ethanolamine + sn-Glycerol 3-phosphate (R01470, EC 3.1.4.2). Catalysed by glycerophosphocholine phosphodiesterase GPCPD1: Gpcpd1; glycerophosphocholine phosphodiesterase: Gdpd5.
- 1-Acyl-sn-glycero-3-phosphoethanolamine => Phosphatidylethanolamine. Phosphatidylethanolamine + CoA <=> 1-Acyl-sn-glycero-3-phosphoethanolamine + Acyl-CoA (R04480, EC 2.3.1.23). Catalysed by lysophospholipid acyltransferase: Lpcat4; lysophospholipid acyltransferase 5: Lpcat3; lysophospholipid acyltransferase 1/2: Mboat2, Mboat1.
- 2-Acyl-sn-glycero-3-phosphoethanolamine => sn-Glycero-3-phosphoethanolamine. 2-Acyl-sn-glycero-3-phosphoethanolamine + H2O <=> Fatty acid + sn-Glycero-3-phosphoethanolamine (R03417, EC 3.1.1.5). Catalysed by lysophospholipase II: Lypla2; phospholipase B1, membrane-associated: Plb1; lysophospholipid hydrolase: Pnpla7, Pnpla6.
- Phosphatidylethanolamine => Phosphatidylserine. Phosphatidylethanolamine + L-Serine <=> Phosphatidylserine + Ethanolamine (R07376, EC 2.7.8.29). Catalysed by phosphatidylserine synthase 2: Ptdss2 (130880150).
- CDP-diacylglycerol => Phosphatidylglycerophosphate. CDP-diacylglycerol + sn-Glycerol 3-phosphate <=> CMP + Phosphatidylglycerophosphate (R01801, EC 2.7.8.5). Catalysed by CDP-diacylglycerol---glycerol-3-phosphate 3-phosphatidyltransferase: Pgs1 (130877130).
- CDP-diacylglycerol + Phosphatidylglycerol => Cardiolipin. Phosphatidylglycerol + CDP-diacylglycerol <=> Cardiolipin + CMP (R02030, EC 2.7.8.41). Catalysed by cardiolipin synthase (CMP-forming): Crls1 (130881871).
- Monolysocardiolipin => Cardiolipin. Acyl-CoA + Monolysocardiolipin <=> CoA + Cardiolipin (R09037, EC 2.3.1.-). Catalysed by monolysocardiolipin acyltransferase: Tafazzin (130868266); lysocardiolipin and lysophospholipid acyltransferase: Lclat1.
- CDP-diacylglycerol => 1-Phosphatidyl-D-myo-inositol. CDP-diacylglycerol + myo-Inositol <=> CMP + 1-Phosphatidyl-D-myo-inositol (R01802, EC 2.7.8.11). Catalysed by CDP-diacylglycerol--inositol 3-phosphatidyltransferase: Cdipt (130880687).
- 1-Acylglycerophosphoinositol => 1-Phosphatidyl-D-myo-inositol. Acyl-CoA + 1-Acylglycerophosphoinositol <=> CoA + 1-Phosphatidyl-D-myo-inositol (R09034, EC 2.3.1.-). Catalysed by lysocardiolipin and lysophospholipid acyltransferase: Lclat1; lysophospholipid acyltransferase 7: Mboat7 (130869440); lysophosphatidic acid acyltransferase / lysophosphatidylinositol acyltransferase: Agpat4, Agpat3.
- 1-Acyl-sn-glycero-3-phosphoserine => Phosphatidylserine. Acyl-CoA + 1-Acyl-sn-glycero-3-phosphoserine <=> CoA + Phosphatidylserine (R09035, EC 2.3.1.-). Catalysed by lysophospholipid acyltransferase: Lpcat4; lysophospholipid acyltransferase 5: Lpcat3; lysophospholipid acyltransferase 1/2: Mboat2, Mboat1.
- 1-Acyl-sn-glycero-3-phosphoglycerol => Phosphatidylglycerol. Acyl-CoA + 1-Acyl-sn-glycero-3-phosphoglycerol <=> CoA + Phosphatidylglycerol (R09036, EC 2.3.1.-). Catalysed by lysophosphatidylcholine acyltransferase / lyso-PAF acetyltransferase: Lpcat2, 130876398, Lpcat1; lysophospholipid acyltransferase: Lpcat4; lysocardiolipin and lysophospholipid acyltransferase: Lclat1; lysophosphatidylglycerol acyltransferase 1: Lpgat1 (130874403).

## Modules complete in this genome
- Phosphatidylcholine (PC) biosynthesis, choline => PC (M00090)
- Phosphatidylcholine (PC) biosynthesis, PE => PC (M00091)
- Phosphatidylethanolamine (PE) biosynthesis, ethanolamine => PE (M00092)
